7,8-dihydroneopterin triphosphate biosynthesis in Flavobacterium fluviale

Class: Cofactor biosynthesis. Proteins placed by automatic annotation (unreviewed entries).

Sub-pathway: 7,8-dihydroneopterin triphosphate from GTP
Step 1 of 1: GTP cyclohydrolase I (EC 3.5.4.16). Genes: folE (HYN86_10610, A0A344LSY0)
  GTP + H2O = 7,8-dihydroneopterin 3'-triphosphate + formate + H(+) [RHEA:17473]
